N(7)-methylguanine-tRNA biosynthesis in Fusobacterium equinum

Class: tRNA modification. Proteins placed by automatic annotation (unreviewed entries).

Member: tRNA (guanine(46)-N(7))-methyltransferase (EC 2.1.1.33). Genes: trmB (HMPREF3206_01056, A0A133NDJ6)
  guanosine(46) in tRNA + S-adenosyl-L-methionine = N(7)-methylguanosine(46) in tRNA + S-adenosyl-L-homocysteine [RHEA:42708]
